Organism: Oropetium thomaeum
Source: MapMan bin assignment (PLAZA 5.0)

Component (1):
Ot_Chr1_g04222

Component (1):
Ot_Chr7_g10526

MapMan bin: RNA processing > RNA modification > tRNA methylation > TRM9-TRM112 tRNA uridine-methyltransferase complex
Identifier: 16.5.7.4
Parent bin: RNA processing > RNA modification > tRNA methylation
Child terms with annotated genes: RNA processing > RNA modification > tRNA methylation > TRM9-TRM112 tRNA uridine-methyltransferase complex > component TRM9 (1); RNA processing > RNA modification > tRNA methylation > TRM9-TRM112 tRNA uridine-methyltransferase complex > component TRM112 (1)
